L-leucine biosynthesis in Aaosphaeria arxii CBS 175.79

Class: Amino-acid biosynthesis. Proteins placed by automatic annotation (unreviewed entries).

Sub-pathway: L-leucine from 3-methyl-2-oxobutanoate
Step 2 of 4: 3-isopropylmalate dehydratase (EC 4.2.1.33). Genes: BU24DRAFT_419087 (A0A6A5Y2L4)
  (2R,3S)-3-isopropylmalate = (2S)-2-isopropylmalate [RHEA:32287]
Step 3 of 4: 3-isopropylmalate dehydrogenase (EC 1.1.1.85). Genes: BU24DRAFT_427136 (A0A6A5XDI9)
  (2R,3S)-3-isopropylmalate + NAD(+) = 4-methyl-2-oxopentanoate + CO2 + NADH [RHEA:32271]
